NADH dehydrogenase in Thermoanaerobacter italicus Ab9

Genome GCF_000025645.1 (Clostridia); 5 of 15 orthologous groups present.

- NuoC, NADH:ubiquinone oxidoreductase 27 kD subunit (chain C) (COG0852; EC 7.1.1.2): THIT_RS08080 (WP_012995593.1, 125 aa)
  a ubiquinone + NADH + 5 H(+)(in) = a ubiquinol + NAD(+) + 4 H(+)(out)
- NuoL, Membrane H+-translocase/NADH:ubiquinone oxidoreductase subunit 5 (chain L)/Multisubunit Na+/H+ antiporter, MnhA subunit (COG1009; EC 7.1.1.2): THIT_RS08095 (WP_012995596.1, 628 aa)
  a ubiquinone + NADH + 5 H(+)(in) = a ubiquinol + NAD(+) + 4 H(+)(out)
- NuoI, Formate hydrogenlyase subunit 6/NADH:ubiquinone oxidoreductase 23 kD subunit (chain I) (COG1143; EC 7.1.1.2): THIT_RS00630 (WP_012994292.1, 271 aa), THIT_RS04370 (WP_012994954.1, 56 aa), THIT_RS08070 (WP_012995591.1, 123 aa), THIT_RS09570 (WP_012995861.1, 70 aa)
  a ubiquinone + NADH + 5 H(+)(in) = a ubiquinol + NAD(+) + 4 H(+)(out)
- NuoF, NADH:ubiquinone oxidoreductase, NADH-binding 51 kD subunit (chain F) (COG1894; EC 7.1.1.2): THIT_RS04150 (WP_012994912.1, 596 aa)
  a ubiquinone + NADH + 5 H(+)(in) = a ubiquinol + NAD(+) + 4 H(+)(out)
- NuoE, NADH:ubiquinone oxidoreductase 24 kD subunit (chain E) (COG1905; EC 7.1.1.2): THIT_RS04135 (WP_012994909.1, 160 aa)
  a ubiquinone + NADH + 5 H(+)(in) = a ubiquinol + NAD(+) + 4 H(+)(out)
Not found in this genome: NuoB (COG0377), NuoD (COG0649), NuoK (COG0713), NuoA (COG0838), NuoJ (COG0839), NuoH (COG1005), NuoN (COG1007), NuoM (COG1008), NuoG (COG1034), NDUFA12 (COG3761)
